Organism: Loxia leucoptera. Proteins placed by automatic annotation (unreviewed entries).

Sub-pathway: pyridoxal 5'-phosphate from pyridoxal
Step 1 of 1: pyridoxal kinase (EC 2.7.1.35). Genes: Pdxk (LOXLEU_R10328, A0A7K9GFD7)
  pyridoxal + ATP = pyridoxal 5'-phosphate + ADP + H(+) [RHEA:10224]
  pyridoxine + ATP = pyridoxine 5'-phosphate + ADP + H(+) [RHEA:25108]
  pyridoxamine + ATP = pyridoxamine 5'-phosphate + ADP + H(+) [RHEA:25104]

Not placed at a step:
Other members. Genes: Pnpo (LOXLEU_R03980, A0A7K9GSQ7)

Pathway: pyridoxal 5'-phosphate salvage (cofactor metabolism) in Loxia leucoptera.
